# Seita.1G146600 targets

Organism: Setaria italica
Source: PlantRegMap
Method: promoter scan with the factor's binding motif, no further support

Genes with the motif in their promoter (605):
Seita.2G304200, Seita.2G010100, Seita.8G082200, Seita.7G134000, Seita.4G128100, Seita.9G116900, Seita.6G076300, Seita.2G233100, Seita.2G046500, Seita.1G143200, Seita.3G369500, Seita.2G385300, Seita.7G132400, Seita.3G059000, Seita.3G078900, Seita.7G319200, Seita.8G214200, Seita.5G242100, Seita.3G304300, Seita.9G154500, Seita.2G278900, Seita.9G399100, Seita.1G271700, Seita.2G374900, Seita.2G340000,
Seita.3G072000, Seita.1G175300, Seita.8G037200, Seita.5G248400, Seita.9G221500, Seita.8G090000, Seita.1G306900, Seita.9G482600, Seita.9G305200, Seita.8G202300, Seita.5G254900, Seita.7G170800, Seita.9G073200, Seita.9G279900, Seita.2G185900, Seita.7G223700, Seita.2G406500, Seita.1G015200, Seita.9G490000, Seita.6G068500, Seita.5G163300, Seita.4G238800, Seita.7G060500, Seita.7G028500, Seita.5G244100,
Seita.8G138700, Seita.1G353600, Seita.5G189900, Seita.5G076100, Seita.3G314800, Seita.8G022800, Seita.8G201300, Seita.7G151400, Seita.3G124600, Seita.3G118600, Seita.8G194300, Seita.7G122400, Seita.4G234900, Seita.4G084300, Seita.5G377500, Seita.9G383900, Seita.3G248500, Seita.9G331300, Seita.8G098800, Seita.9G426900, Seita.9G278900, Seita.7G287700, Seita.3G161400, Seita.5G441500, Seita.2G001200,
Seita.5G289800, Seita.9G115500, Seita.5G343800, Seita.6G031500, Seita.3G016000, Seita.9G423900, Seita.3G165500, Seita.1G320200, Seita.3G295300, Seita.7G308200, Seita.6G191800, Seita.4G107900, Seita.6G047400, Seita.9G429500, Seita.6G167400, Seita.4G105900, Seita.2G268400, Seita.9G463800, Seita.1G339600, Seita.9G455300, Seita.1G123500, Seita.7G127800, Seita.4G114900, Seita.6G040200, Seita.5G391600,
Seita.9G459800, Seita.9G112100, Seita.7G179000, Seita.9G243700, Seita.1G123900, Seita.9G022100, Seita.5G392200, Seita.1G138600, Seita.4G177400, Seita.8G024200, Seita.1G302900, Seita.5G281100, Seita.5G348100, Seita.2G408300, Seita.6G125400, Seita.4G109700, Seita.5G084400, Seita.8G097200, Seita.9G193200, Seita.1G270900, Seita.2G116000, Seita.1G089200, Seita.7G030600, Seita.7G194800, Seita.6G225700,
Seita.9G363400, Seita.2G045300, Seita.2G333200, Seita.1G223200, Seita.6G251500, Seita.5G234400, Seita.5G155000, Seita.2G277800, Seita.8G221400, Seita.4G135000, Seita.1G044100, Seita.3G260600, Seita.8G200400, Seita.9G270100, Seita.9G540300, Seita.7G132900, Seita.2G219000, Seita.5G426900, Seita.5G293000, Seita.7G159900, Seita.2G069800, Seita.9G139200, Seita.9G288400, Seita.5G103900, Seita.6G210100,
Seita.9G435800, Seita.7G275700, Seita.1G048100, Seita.8G164400, Seita.6G142200, Seita.4G036800, Seita.5G441200, Seita.9G452700, Seita.5G090100, Seita.3G002600, Seita.3G293300, Seita.1G037300, Seita.4G126300, Seita.7G061400, Seita.9G536500, Seita.4G014100, Seita.4G239300, Seita.7G094000, Seita.5G311000, Seita.8G080600, Seita.2G052700, Seita.8G026300, Seita.5G086800, Seita.9G108300, Seita.9G008000,
Seita.9G353700, Seita.7G278100, Seita.9G311700, Seita.9G090500, Seita.1G218600, Seita.7G183400, Seita.9G299000, Seita.3G252000, Seita.5G242200, Seita.7G222400, Seita.9G087500, Seita.6G007400, Seita.9G001400, Seita.1G281800, Seita.6G013600, Seita.9G522000, Seita.2G290100, Seita.3G070100, Seita.7G218300, Seita.6G020900, Seita.7G292200, Seita.9G553500, Seita.1G374600, Seita.1G300300, Seita.1G263400,
Seita.1G305900, Seita.4G100500, Seita.9G232100, Seita.J025100, Seita.2G258200, Seita.2G328600, Seita.2G377800, Seita.7G002100, Seita.5G189800, Seita.3G256200, Seita.5G109300, Seita.6G126300, Seita.5G117400, Seita.1G255400, Seita.3G346200, Seita.8G252200, Seita.2G032300, Seita.6G033300, Seita.9G440700, Seita.9G502500, Seita.9G195500, Seita.2G271000, Seita.3G006800, Seita.9G126800, Seita.7G249800,
Seita.1G294400, Seita.J000700, Seita.5G170800, Seita.7G203900, Seita.5G235200, Seita.6G172000, Seita.9G020200, Seita.8G150800, Seita.4G186800, Seita.4G142200, Seita.6G080200, Seita.9G578900, Seita.5G336900, Seita.9G200900, Seita.9G073800, Seita.4G222300, Seita.4G027900, Seita.9G001300, Seita.2G153500, Seita.9G231700, Seita.8G118800, Seita.2G149500, Seita.7G327800, Seita.2G185200, Seita.8G079700,
Seita.1G328400, Seita.7G224500, Seita.8G124500, Seita.9G553400, Seita.5G081800, Seita.9G402400, Seita.1G369700, Seita.9G504000, Seita.3G007200, Seita.5G398900, Seita.2G372600, Seita.5G441900, Seita.7G161900, Seita.1G224700, Seita.6G238700, Seita.3G225000, Seita.5G029200, Seita.7G146400, Seita.9G403800, Seita.5G081700, Seita.6G072300, Seita.2G137900, Seita.7G286800, Seita.9G537500, Seita.9G268300,
Seita.7G319700, Seita.5G203900, Seita.7G055700, Seita.2G254000, Seita.1G200000, Seita.1G360300, Seita.4G193200, Seita.2G125400, Seita.2G233400, Seita.1G036000, Seita.9G426000, Seita.1G254200, Seita.5G047500, Seita.4G191500, Seita.1G207300, Seita.9G129000, Seita.7G011200, Seita.5G166600, Seita.9G083100, Seita.2G138500, Seita.7G238500, Seita.2G366500, Seita.5G290000, Seita.6G044900, Seita.7G214100,
Seita.7G240900, Seita.2G037100, Seita.1G126500, Seita.1G345800, Seita.3G334000, Seita.2G266700, Seita.2G052900, Seita.5G114400, Seita.9G151400, Seita.1G029000, Seita.2G145200, Seita.8G239100, Seita.1G277800, Seita.5G020900, Seita.1G318500, Seita.3G260700, Seita.9G085700, Seita.3G155800, Seita.5G248800, Seita.9G306700, Seita.5G099400, Seita.5G161400, Seita.4G085000, Seita.1G078500, Seita.2G362700,
Seita.2G285300, Seita.1G031600, Seita.6G171000, Seita.1G254100, Seita.9G235700, Seita.5G421800, Seita.7G118700, Seita.9G142000, Seita.2G234400, Seita.1G100800, Seita.9G244200, Seita.5G299300, Seita.3G027300, Seita.4G084500, Seita.3G234100, Seita.9G162100, Seita.8G200700, Seita.6G080600, Seita.2G235500, Seita.1G198000, Seita.2G012000, Seita.5G128200, Seita.8G153600, Seita.3G026000, Seita.9G358500,
Seita.1G044500, Seita.7G052100, Seita.5G354300, Seita.9G469800, Seita.5G250600, Seita.1G221600, Seita.6G095200, Seita.8G183700, Seita.8G229100, Seita.1G345600, Seita.3G060800, Seita.1G261100, Seita.1G102800, Seita.4G178300, Seita.7G240200, Seita.8G066400, Seita.7G150600, Seita.9G049700, Seita.4G219500, Seita.1G306500, Seita.7G151300, Seita.6G158200, Seita.5G165700, Seita.7G312200, Seita.3G002400,
Seita.7G317500, Seita.5G259700, Seita.8G230100, Seita.1G325400, Seita.5G365700, Seita.3G225900, Seita.5G235300, Seita.5G282100, Seita.4G260800, Seita.3G394100, Seita.9G436400, Seita.7G212400, Seita.3G351100, Seita.4G229500, Seita.1G268300, Seita.1G370900, Seita.1G164600, Seita.3G171200, Seita.7G324500, Seita.8G228900, Seita.7G313600, Seita.7G321100, Seita.8G078400, Seita.9G200200, Seita.5G138800,
Seita.1G270400, Seita.9G024200, Seita.7G315600, Seita.9G246700, Seita.5G441600, Seita.1G371700, Seita.1G001700, Seita.7G141400, Seita.6G212400, Seita.1G365000, Seita.4G223100, Seita.3G278200, Seita.6G228300, Seita.4G036000, Seita.4G157400, Seita.8G089000, Seita.3G177800, Seita.3G289200, Seita.7G155900, Seita.9G244500, Seita.5G461200, Seita.5G154200, Seita.2G247400, Seita.5G415000, Seita.6G076900,
Seita.9G241600, Seita.5G233600, Seita.9G520000, Seita.8G009400, Seita.1G100100, Seita.5G120300, Seita.6G010300, Seita.2G065100, Seita.8G058600, Seita.1G078400, Seita.5G083600, Seita.9G005500, Seita.8G034200, Seita.5G119800, Seita.4G180600, Seita.9G048100, Seita.9G259700, Seita.4G225700, Seita.1G118400, Seita.3G170200, Seita.2G073400, Seita.2G214100, Seita.9G019500, Seita.3G105800, Seita.9G459000,
Seita.3G177400, Seita.9G157100, Seita.1G300900, Seita.1G273700, Seita.1G370800, Seita.4G246500, Seita.7G143000, Seita.1G055300, Seita.2G351000, Seita.2G135400, Seita.5G240400, Seita.7G243500, Seita.4G123900, Seita.7G034900, Seita.5G274100, Seita.5G389500, Seita.5G024300, Seita.3G042900, Seita.2G053300, Seita.9G202800, Seita.1G362800, Seita.1G076800, Seita.9G234400, Seita.6G169600, Seita.7G188600,
Seita.1G185000, Seita.9G308600, Seita.1G135300, Seita.5G327900, Seita.6G032600, Seita.1G167300, Seita.2G385500, Seita.8G025700, Seita.7G061800, Seita.3G036700, Seita.5G399900, Seita.2G439800, Seita.7G228100, Seita.8G232600, Seita.5G207400, Seita.1G282400, Seita.2G359300, Seita.3G270800, Seita.7G162900, Seita.6G225600, Seita.7G201700, Seita.9G492000, Seita.7G218600, Seita.9G233300, Seita.3G150800,
Seita.9G303800, Seita.3G174100, Seita.1G345900, Seita.9G198100, Seita.3G021300, Seita.8G162500, Seita.1G109000, Seita.9G471400, Seita.2G074800, Seita.3G136500, Seita.7G222000, Seita.9G135100, Seita.2G248900, Seita.7G219900, Seita.2G373900, Seita.1G167400, Seita.8G215700, Seita.1G103100, Seita.9G255400, Seita.9G552200, Seita.9G216400, Seita.7G057300, Seita.2G002000, Seita.9G189100, Seita.4G168900,
Seita.3G007900, Seita.3G185100, Seita.5G290200, Seita.7G326000, Seita.9G209200, Seita.7G298000, Seita.1G178000, Seita.3G373900, Seita.7G096800, Seita.2G406400, Seita.J011500, Seita.4G180200, Seita.2G301900, Seita.7G132800, Seita.7G094800, Seita.9G220800, Seita.4G248000, Seita.9G176700, Seita.2G260300, Seita.9G304200, Seita.1G189900, Seita.3G289800, Seita.2G293200, Seita.9G379300, Seita.4G059400,
Seita.5G402000, Seita.3G361200, Seita.1G149400, Seita.5G321500, Seita.8G003700, Seita.8G034100, Seita.5G261900, Seita.1G306300, Seita.7G151800, Seita.2G300100, Seita.3G355600, Seita.5G203800, Seita.9G578500, Seita.4G050500, Seita.1G021400, Seita.4G229700, Seita.3G262100, Seita.2G385600, Seita.9G050100, Seita.9G195600, Seita.6G022800, Seita.7G284000, Seita.5G453500, Seita.7G229900, Seita.4G134100,
Seita.5G247800, Seita.2G193200, Seita.2G372400, Seita.9G011400, Seita.1G355900, Seita.7G020300, Seita.9G345800, Seita.4G282200, Seita.9G149100, Seita.7G184800, Seita.5G382100, Seita.1G170000, Seita.9G073900, Seita.6G007100, Seita.1G328700, Seita.9G404200, Seita.1G364500, Seita.8G025800, Seita.8G089100, Seita.5G374300, Seita.9G327500, Seita.2G370900, Seita.3G007400, Seita.1G277700, Seita.2G294000,
Seita.3G002500, Seita.6G204900, Seita.7G135600, Seita.4G225800, Seita.9G129600
